Pathway: Terpenoid backbone biosynthesis - Streptomyces broussonetiae
KEGG pathway sbro00900
Organism: Streptomyces broussonetiae (Prokaryotes > Bacteria > Actinomycetota > Streptomyces)
Derived from the reference map by orthology, which does not show that the pathway is active here.
Class: Metabolism > Metabolism of terpenoids and polyketides

Terpenoids, also known as isoprenoids, are a large class of natural products consisting of isoprene (C5) units. There are two biosynthetic pathways, the mevalonate pathway and the non-mevalonate pathway or the MEP/DOXP pathway, for the terpenoid building blocks: isopentenyl diphosphate (IPP) and dimethylallyl diphosphate (DMAPP). The action of prenyltransferases then generates higher-order building blocks: geranyl diphosphate (GPP), farsenyl diphosphate (FPP), and geranylgeranyl diphosphate (GGPP), which are the precursors of monoterpenoids (C10), sesquiterpenoids (C15), and diterpenoids (C20), respectively. Condensation of these building blocks gives rise to the precursors of sterols (C30) and carotenoids (C40). The MEP/DOXP pathway is absent in higher animals and fungi, but in green plants the MEP/DOXP and mevalonate pathways co-exist in separate cellular compartments. The MEP/DOXP pathway, operating in the plastids, is responsible for the formation of essential oil monoterpenes and linalyl acetate, some sesquiterpenes, diterpenes, and carotenoids and phytol. The mevalonate pathway, operating in the cytosol, gives rise to triterpenes, sterols, and most sesquiterpenes.

## C5 isoprenoid biosynthesis, non-mevalonate pathway (module M00096, complete in this genome)
1. D-Glyceraldehyde 3-phosphate + Pyruvate <=> 1-Deoxy-D-xylulose 5-phosphate. Pyruvate + D-Glyceraldehyde 3-phosphate <=> 1-Deoxy-D-xylulose 5-phosphate + CO2 (R05636, EC 2.2.1.7). Catalysed by 1-deoxy-D-xylulose-5-phosphate synthase: dxs (GQF42_32550), GQF42_07545.
2. 1-Deoxy-D-xylulose 5-phosphate => 2-C-Methyl-D-erythritol 4-phosphate. 2-C-Methyl-D-erythritol 4-phosphate + NADP+ <=> 1-Deoxy-D-xylulose 5-phosphate + NADPH + H+ (R05688, EC 1.1.1.267). Catalysed by 1-deoxy-D-xylulose-5-phosphate reductoisomerase: GQF42_24245, GQF42_31075.
3. 2-C-Methyl-D-erythritol 4-phosphate => 4-(Cytidine 5'-diphospho)-2-C-methyl-D-erythritol. 2-C-Methyl-D-erythritol 4-phosphate + CTP <=> 4-(Cytidine 5'-diphospho)-2-C-methyl-D-erythritol + Diphosphate (R05633, EC 2.7.7.60). Catalysed by 2-C-methyl-D-erythritol 4-phosphate cytidylyltransferase: GQF42_21155.
4. 4-(Cytidine 5'-diphospho)-2-C-methyl-D-erythritol => 2-Phospho-4-(cytidine 5'-diphospho)-2-C-methyl-D-erythritol. 4-(Cytidine 5'-diphospho)-2-C-methyl-D-erythritol + ATP <=> 2-Phospho-4-(cytidine 5'-diphospho)-2-C-methyl-D-erythritol + ADP (R05634, EC 2.7.1.148). Catalysed by 4-diphosphocytidyl-2-C-methyl-D-erythritol kinase: GQF42_19495.
5. 2-Phospho-4-(cytidine 5'-diphospho)-2-C-methyl-D-erythritol => 2-C-Methyl-D-erythritol 2,4-cyclodiphosphate. 2-Phospho-4-(cytidine 5'-diphospho)-2-C-methyl-D-erythritol <=> 2-C-Methyl-D-erythritol 2,4-cyclodiphosphate + CMP (R05637, EC 4.6.1.12). Catalysed by 2-C-methyl-D-erythritol 2,4-cyclodiphosphate synthase: GQF42_21150.
6. 2-C-Methyl-D-erythritol 2,4-cyclodiphosphate => 1-Hydroxy-2-methyl-2-butenyl 4-diphosphate. 2-C-Methyl-D-erythritol 2,4-cyclodiphosphate + 2 Reduced ferredoxin <=> 1-Hydroxy-2-methyl-2-butenyl 4-diphosphate + H2O + 2 Oxidized ferredoxin (R08689, EC 1.17.7.1). Catalysed by (E)-4-hydroxy-3-methylbut-2-enyl-diphosphate synthase: ispG (GQF42_31085), ispG (GQF42_37645), ispG (GQF42_07540). Alternatively: 1-Hydroxy-2-methyl-2-butenyl 4-diphosphate + H2O + Oxidized flavodoxin <=> 2-C-Methyl-D-erythritol 2,4-cyclodiphosphate + Reduced flavodoxin (R10859, EC 1.17.7.3). Catalysed by (E)-4-hydroxy-3-methylbut-2-enyl-diphosphate synthase: ispG.
7. 1-Hydroxy-2-methyl-2-butenyl 4-diphosphate => Isopentenyl diphosphate. 1-Hydroxy-2-methyl-2-butenyl 4-diphosphate + 2 Reduced ferredoxin + 2 H+ <=> Isopentenyl diphosphate + 2 Oxidized ferredoxin + H2O (R05884, EC 1.17.7.4). Catalysed by 4-hydroxy-3-methylbut-2-en-1-yl diphosphate reductase: GQF42_27740, ispH (GQF42_07535).
8. Isopentenyl diphosphate <=> Dimethylallyl diphosphate (R01123, EC 5.3.3.2). Catalysed by isopentenyl-diphosphate Delta-isomerase: GQF42_37560.

## C10-C20 isoprenoid biosynthesis, bacteria (module M00364, complete in this genome)
1. Dimethylallyl diphosphate + Isopentenyl diphosphate => Geranyl diphosphate. Dimethylallyl diphosphate + Isopentenyl diphosphate <=> Diphosphate + Geranyl diphosphate (R01658, EC 2.5.1.1). Catalysed by geranylgeranyl diphosphate synthase, type I: GQF42_28810, GQF42_31480, GQF42_35535, GQF42_35540, GQF42_37625, GQF42_07530, GQF42_05810.
2. Geranyl diphosphate + Isopentenyl diphosphate => trans,trans-Farnesyl diphosphate. Geranyl diphosphate + Isopentenyl diphosphate <=> Diphosphate + trans,trans-Farnesyl diphosphate (R02003, EC 2.5.1.10). Catalysed by geranylgeranyl diphosphate synthase, type I: GQF42_28810, GQF42_31480, GQF42_35535, GQF42_35540, GQF42_37625, GQF42_07530, GQF42_05810.
3. trans,trans-Farnesyl diphosphate + Isopentenyl diphosphate => Geranylgeranyl diphosphate. trans,trans-Farnesyl diphosphate + Isopentenyl diphosphate <=> Diphosphate + Geranylgeranyl diphosphate (R02061, EC 2.5.1.29). Catalysed by geranylgeranyl diphosphate synthase, type I: GQF42_28810, GQF42_31480, GQF42_35535, GQF42_35540, GQF42_37625, GQF42_07530, GQF42_05810.

## Further reactions
  Acetyl-CoA <=> Acetoacetyl-CoA. 2 Acetyl-CoA <=> CoA + Acetoacetyl-CoA (R00238, EC 2.3.1.16, 2.3.1.9). Catalysed by acetyl-CoA C-acetyltransferase: GQF42_29550, GQF42_37470, GQF42_06195, GQF42_08025, GQF42_13060, GQF42_14685, GQF42_19120.
  trans-Anhydromevalonate 5-phosphate => Isopentenyl phosphate. trans-Anhydromevalonate 5-phosphate <=> Isopentenyl phosphate + CO2 (R12895, EC 4.1.1.126). Catalysed by flavin prenyltransferase: GQF42_25410, GQF42_40260, GQF42_01315, GQF42_01330, GQF42_01340.
  Geranyl diphosphate + Isopentenyl diphosphate => 2-cis,6-trans-Farnesyl diphosphate. Geranyl diphosphate + Isopentenyl diphosphate <=> 2-cis,6-trans-Farnesyl diphosphate + Diphosphate (R08528, EC 2.5.1.68). Catalysed by short-chain Z-isoprenyl diphosphate synthase: GQF42_27600.
  1-Hydroxy-2-methyl-2-butenyl 4-diphosphate => Dimethylallyl diphosphate. Dimethylallyl diphosphate + 2 Oxidized ferredoxin + H2O <=> 1-Hydroxy-2-methyl-2-butenyl 4-diphosphate + 2 Reduced ferredoxin + 2 H+ (R08210, EC 1.17.7.4). Catalysed by 4-hydroxy-3-methylbut-2-en-1-yl diphosphate reductase: GQF42_27740, ispH.
  trans,trans-Farnesyl diphosphate => di-trans,poly-cis-Undecaprenyl diphosphate. trans,trans-Farnesyl diphosphate + 8 Isopentenyl diphosphate <=> di-trans,poly-cis-Undecaprenyl diphosphate + 8 Diphosphate (R06447, EC 2.5.1.31). Catalysed by undecaprenyl diphosphate synthase: GQF42_15635.

## Compounds on the reference map, across all species
Pyruvate; Acetyl-CoA; D-Glyceraldehyde 3-phosphate; Isopentenyl diphosphate; Dimethylallyl diphosphate; Acetoacetyl-CoA; Geranyl diphosphate; Geranylgeranyl diphosphate; (S)-3-Hydroxy-3-methylglutaryl-CoA; (R)-Mevalonate; trans,trans-Farnesyl diphosphate; (R)-5-Phosphomevalonate; (2E,6E)-Farnesol; (R)-5-Diphosphomevalonate; all-trans-Hexaprenyl diphosphate; cis-1,4-Polyisoprene; 2-trans,6-trans-Farnesal; all-trans-Nonaprenyl diphosphate; all-trans-Octaprenyl diphosphate; all-trans-Heptaprenyl diphosphate; Protein C-terminal S-farnesyl-L-cysteine; di-trans,poly-cis-Undecaprenyl diphosphate; Protein C-terminal S-farnesyl-L-cysteine methyl ester; Phytyl diphosphate; ditrans,polycis-Polyprenyl diphosphate; Polyprenol; 2-C-Methyl-D-erythritol 4-phosphate; 4-(Cytidine 5'-diphospho)-2-C-methyl-D-erythritol; 2-Phospho-4-(cytidine 5'-diphospho)-2-C-methyl-D-erythritol; 1-Deoxy-D-xylulose 5-phosphate; 2-C-Methyl-D-erythritol 2,4-cyclodiphosphate; 1-Hydroxy-2-methyl-2-butenyl 4-diphosphate; Isoprene; 2-cis,6-trans-Farnesyl diphosphate; all-trans-Decaprenyl diphosphate; trans,octacis-Decaprenyl diphosphate; Farnesylcysteine; 2-cis,6-cis-Farnesyl diphosphate; tritrans,heptacis-Undecaprenyl diphosphate; trans,polycis-Polyprenyl diphosphate; S-Farnesyl protein; trans,trans-Farnesyl phosphate; Isopentenyl phosphate; (R)-Mevalonate 3-phosphate; (R)-Mevalonate 3,5-bisphosphate; trans-Anhydromevalonate 5-phosphate

## Modules complete in this genome
  C10-C20 isoprenoid biosynthesis, bacteria (M00364)
  C10-C20 isoprenoid biosynthesis, archaea (M00365)
  C5 isoprenoid biosynthesis, non-mevalonate pathway (M00096)

## Related pathways
  Glycolysis / Gluconeogenesis; Ubiquinone and other terpenoid-quinone biosynthesis; Cysteine and methionine metabolism; Carotenoid biosynthesis; Sesquiterpenoid and triterpenoid biosynthesis
